Organism: Simplicispira suum. Proteins placed by automatic annotation (unreviewed entries).

Sub-pathway: L-homoserine from L-aspartate
Step 1 of 3: aspartate kinase (EC 2.7.2.4). Genes: C6571_01410 (A0A2S0MWN4)
  L-aspartate + ATP = 4-phospho-L-aspartate + ADP [RHEA:23776]
Step 2 of 3: aspartate-semialdehyde dehydrogenase (EC 1.2.1.11). Genes: asd (C6571_02855, A0A2S0MWU8)
  L-aspartate 4-semialdehyde + phosphate + NADP(+) = 4-phospho-L-aspartate + NADPH + H(+) [RHEA:24284]

Sub-pathway: O-succinyl-L-homoserine from L-homoserine
Step 1 of 1: homoserine O-succinyltransferase (EC 2.3.1.46). Genes: metXS (C6571_07605, A0A2S0MZ58)
  L-homoserine + succinyl-CoA = O-succinyl-L-homoserine + CoA [RHEA:22008]

Sub-pathway: L-homocysteine from O-succinyl-L-homoserine
Step 1 of 1. Genes: metZ (C6571_00815, A0A2S0MVW7)
  O-succinyl-L-homoserine + hydrogen sulfide = L-homocysteine + succinate [RHEA:27826]

Sub-pathway: L-methionine from L-homocysteine (MetH route)
Step 1 of 1: methionine synthase (EC 2.1.1.13). Genes: metH (C6571_06505, A0A2S0N4S0)
  (6S)-5-methyl-5,6,7,8-tetrahydrofolate + L-homocysteine = (6S)-5,6,7,8-tetrahydrofolate + L-methionine [RHEA:11172]

Not placed at a step:
Other members. Genes: C6571_08345 (A0A2S0MZJ1), C6571_12340 (A0A2S0N1F7)

Pathway: L-methionine biosynthesis via de novo pathway (amino-acid biosynthesis) in Simplicispira suum.
